MapMan bin: Protein biosynthesis > ribosome biogenesis > small ribosomal subunit (SSU) > SSU proteome > component RPS27
Species: Populus trichocarpa
Database: MapMan bin assignment (PLAZA 5.0)
Identifier: 17.1.3.1.28
Parent bin: Protein biosynthesis > ribosome biogenesis > small ribosomal subunit (SSU) > SSU proteome

Genes assigned to this bin (3):
- LOC18100591 (40S ribosomal protein S27-2)
- LOC7491442 (40S ribosomal protein S27-2)
- LOC7496522 (40S ribosomal protein S27-2)
